A KEGG organism pathway
Organism: Shewanella yunxiaonensis (Prokaryotes > Bacteria > other Gammaproteobacteria > Shewanella)
Derived from the reference map by orthology, which does not show that the pathway is active here.

Reactions
- Malonyl-CoA + Acyl-carrier protein => Malonyl-[acyl-carrier protein]. Malonyl-CoA + Acyl-carrier protein <=> CoA + Malonyl-[acyl-carrier protein] (R01626, EC 2.3.1.39). Catalysed by [acyl-carrier-protein] S-malonyltransferase: fabD (KDN34_10010).
- Apo-[acyl-carrier protein] => Acyl-carrier protein. CoA + Apo-[acyl-carrier protein] <=> Adenosine 3',5'-bisphosphate + Acyl-carrier protein (R01625, EC 2.7.8.7). Catalysed by holo-[acyl-carrier protein] synthase: KDN34_11905.

Other genes on the map
- KDN34_05475: acyl carrier protein [K02078]
- acpP (KDN34_10000): acyl carrier protein [K02078]
- KDN34_16260: acyl carrier protein [K02078]
- KDN34_16265: acyl carrier protein [K02078]

Name of this pathway: Mycolic acid biosynthesis - Shewanella yunxiaonensis
KEGG pathway syk00074
Class: Metabolism > Lipid metabolism
